Organism: Rhodopseudomonas palustris CGA009, genome GCF_000195775.2 (Alphaproteobacteria); 11 of 21 orthologous groups of one pathway present.

- TufA, Translation elongation factor EF-Tu, a GTPase (COG0050): TX73_RS16815 (WP_011158796.1, 396 aa)
- Pth, Peptidyl-tRNA hydrolase (COG0193; EC 3.1.1.29): TX73_RS22575 (WP_011159889.1, 206 aa)
- PrfA, Protein chain release factor RF1 (COG0216): TX73_RS03135 (WP_011156174.1, 361 aa)
- Efp, Translation elongation factor P (EF-P)/translation initiation factor 5A (eIF-5A) (COG0231): TX73_RS12985 (WP_011158063.1, 188 aa)
- Tsf, Translation elongation factor EF-Ts (COG0264): TX73_RS15135 (WP_011158470.1, 308 aa)
- InfC, Translation initiation factor IF-3 (COG0290): TX73_RS00205 (WP_085977317.1, 179 aa)
- InfA, Translation initiation factor IF-1 (COG0361): TX73_RS19025 (WP_011159210.1, 92 aa)
- FusA, Translation elongation factor EF-G, a GTPase (COG0480): TX73_RS16820 (WP_011158797.1, 690 aa), TX73_RS22425 (WP_011159862.1, 683 aa)
- InfB, Translation initiation factor IF-2, a GTPase (COG0532): TX73_RS02265 (WP_011156004.1, 883 aa)
- PrfB, Protein chain release factor PrfB (COG1186): TX73_RS12685 (WP_012495939.1, 376 aa), TX73_RS22660 (WP_011159906.1, 139 aa)
- PrfC, Peptide chain release factor RF-3 (COG4108): TX73_RS11820 (WP_011157838.1, 541 aa)
Not found in this genome: SUI1 (COG0023), SUI2 (COG1093), GCD2 (COG1184), eRF1 (COG1503), GCD7 (COG1601), TIF6 (COG1976), EFB1 (COG2092), SelB (COG3276), TEF1 (COG5256), GCD11 (COG5257)

Pathway or system: Translation factors.
